A KEGG organism pathway
Organism: Nelumbo nucifera (sacred lotus) (Eukaryotes > Plants > Eudicots > Lotus family)
Projected from a reference pathway through KEGG orthologs, so not all of it need apply to this organism.

## Reaction sequence 1
1) D-Fructose 6-phosphate => D-Glucosamine 6-phosphate. L-Glutamine + D-Fructose 6-phosphate <=> L-Glutamate + D-Glucosamine 6-phosphate (R00768, EC 2.6.1.16). Catalysed by glutamine---fructose-6-phosphate transaminase (isomerizing): GFAT (104588586).
2) D-Glucosamine 6-phosphate => N-Acetyl-D-glucosamine 6-phosphate. Acetyl-CoA + D-Glucosamine 6-phosphate <=> CoA + N-Acetyl-D-glucosamine 6-phosphate (R02058, EC 2.3.1.4). Catalysed by glucosamine-phosphate N-acetyltransferase: GNA1 (104607671).
3) N-Acetyl-D-glucosamine 6-phosphate <=> N-Acetyl-alpha-D-glucosamine 1-phosphate (R08193, EC 5.4.2.3). Catalysed by phosphoacetylglucosamine mutase: DRT101 (104610445).
4) N-Acetyl-alpha-D-glucosamine 1-phosphate => UDP-N-acetyl-alpha-D-glucosamine. UTP + N-Acetyl-alpha-D-glucosamine 1-phosphate <=> Diphosphate + UDP-N-acetyl-alpha-D-glucosamine (R00416, EC 2.7.7.23). Catalysed by UDP-N-acetylglucosamine/UDP-N-acetylgalactosamine diphosphorylase: 104599693.

## Reaction sequence 2
1) alpha-D-Glucose => alpha-D-Glucose 6-phosphate. ATP + alpha-D-Glucose <=> ADP + alpha-D-Glucose 6-phosphate (R01786, EC 2.7.1.1). Catalysed by hexokinase: 104589874, HXK2 (104592043), 104604479, HXK3 (104605346), HKL3 (104607580), 104608892, 104608947.
2) alpha-D-Glucose 6-phosphate <=> D-Glucose 1-phosphate. D-Glucose 1-phosphate <=> alpha-D-Glucose 6-phosphate (R00959, EC 5.4.2.2). Catalysed by phosphoglucomutase: 104596231, 104603722, 104607342, 104608353.
3) D-Glucose 1-phosphate <=> UDP-glucose. UTP + D-Glucose 1-phosphate <=> Diphosphate + UDP-glucose (R00289, EC 2.7.7.64, 2.7.7.9). Catalysed by UTP--glucose-1-phosphate uridylyltransferase: 104589540, 104590451; UDP-sugar pyrophosphorylase: USP (104606683).

## Reaction sequence 3
1) UDP-glucose => UDP-glucuronate. UDP-glucose + H2O + 2 NAD+ <=> UDP-glucuronate + 2 NADH + 2 H+ (R00286, EC 1.1.1.22). Catalysed by UDPglucose 6-dehydrogenase: 104597981, 104597982, 104598784, 104598792, 104601106.
2) UDP-glucuronate => UDP-D-xylose. UDP-glucuronate <=> UDP-D-xylose + CO2 (R01384, EC 4.1.1.35). Catalysed by UDP-glucuronate decarboxylase: 104594584, 104594658, 104598942, 104599211, 104599256, 104606180; UDP-apiose/xylose synthase: 104587342, 104612528.
3) UDP-D-xylose <=> UDP-L-arabinose. UDP-L-arabinose <=> UDP-D-xylose (R01473, EC 5.1.3.5). Catalysed by UDP-arabinose 4-epimerase: 104598365.

## Reaction sequence 4
1) D-Mannose => D-Mannose 6-phosphate. ATP + D-Mannose <=> ADP + D-Mannose 6-phosphate (R01326, EC 2.7.1.1). Catalysed by hexokinase: 104589874, HXK2, 104604479, HXK3, HKL3, 104608892, 104608947.
2) D-Mannose 6-phosphate <=> D-Mannose 1-phosphate (R01818, EC 5.4.2.8). Catalysed by phosphomannomutase: PMM (104596126), 104608742.
3) D-Mannose 1-phosphate <=> GDP-mannose. GTP + D-Mannose 1-phosphate <=> Diphosphate + GDP-mannose (R00885, EC 2.7.7.13). Catalysed by mannose-1-phosphate guanylyltransferase: 104596039, 104597092, 104601119, 104607977, 104610375.

## Reaction sequence 5
1) L-Arabinose => beta-L-Arabinose 1-phosphate. ATP + L-Arabinose <=> ADP + beta-L-Arabinose 1-phosphate (R01754, EC 2.7.1.46). Catalysed by L-arabinokinase: 104601626.
2) beta-L-Arabinose 1-phosphate <=> UDP-L-arabinose. UTP + beta-L-Arabinose 1-phosphate <=> Diphosphate + UDP-L-arabinose (R03077, EC 2.7.7.64). Catalysed by UDP-sugar pyrophosphorylase: USP.

## Reaction sequence 6
1) myo-Inositol => D-Glucuronate. myo-Inositol + Oxygen <=> D-Glucuronate + H2O (R01184, EC 1.13.99.1). Catalysed by inositol oxygenase: 104587839, 104588229, 104588231, 104604456.
2) D-Glucuronate => D-Glucuronate 1-phosphate. ATP + D-Glucuronate <=> ADP + D-Glucuronate 1-phosphate (R01476, EC 2.7.1.43). Catalysed by glucuronokinase: 104609170.
3) D-Glucuronate 1-phosphate <=> UDP-glucuronate. UTP + D-Glucuronate 1-phosphate <=> Diphosphate + UDP-glucuronate (R01381, EC 2.7.7.64). Catalysed by UDP-sugar pyrophosphorylase: USP.

## Reaction sequence 7
1) L-Fucose => L-Fucose 1-phosphate. ATP + L-Fucose <=> ADP + L-Fucose 1-phosphate (R03161, EC 2.7.1.52). Catalysed by fucokinase / fucose-1-phosphate guanylyltransferase: FKGP (104604718).
2) L-Fucose 1-phosphate <=> GDP-L-fucose. GTP + L-Fucose 1-phosphate <=> Diphosphate + GDP-L-fucose (R01951, EC 2.7.7.30). Catalysed by fucokinase / fucose-1-phosphate guanylyltransferase: FKGP.

## Further reactions
N-Acetyl-alpha-D-galactosamine 1-phosphate <=> UDP-N-acetyl-D-galactosamine. UTP + N-Acetyl-alpha-D-galactosamine 1-phosphate <=> Diphosphate + UDP-N-acetyl-D-galactosamine (R10183, EC 2.7.7.83). Catalysed by UDP-N-acetylglucosamine/UDP-N-acetylgalactosamine diphosphorylase: 104599693.
N-Acetyl-D-glucosamine => N-Acetyl-D-glucosamine 6-phosphate. ATP + N-Acetyl-D-glucosamine <=> ADP + N-Acetyl-D-glucosamine 6-phosphate (R01201, EC 2.7.1.59). Catalysed by N-acetylglucosamine kinase: 104589710.
D-Fructose 6-phosphate <=> D-Mannose 6-phosphate. D-Mannose 6-phosphate <=> D-Fructose 6-phosphate (R00772, EC 5.3.1.8). Catalysed by mannose-6-phosphate isomerase: 104602920.
alpha-D-Galactose 1-phosphate <=> UDP-alpha-D-galactose. UDP-glucose + alpha-D-Galactose 1-phosphate <=> D-Glucose 1-phosphate + UDP-alpha-D-galactose (R00955, EC 2.7.7.12). Catalysed by UDPglucose--hexose-1-phosphate uridylyltransferase: 104597685.
UDP-glucuronate <=> UDP-D-galacturonate (R01385, EC 5.1.3.6). Catalysed by UDP-glucuronate 4-epimerase: 104587515, 104602248, 104605367, 104609446, 104611461, 104612322.
UDP-glucose <=> UDP-alpha-D-galactose (R00291, EC 5.1.3.2). Catalysed by UDP-glucose 4-epimerase: 104606279, 104608755, 104608756, 104613436.
Chitin => N-Acetyl-D-glucosamine. Chitin + H2O <=> N-Acetyl-D-glucosamine + Chitin (R01206, EC 3.2.1.14). Catalysed by chitinase: 104591123, 104593438, 104593439, 104598277, 104598285, 104598377, 104603212, 104603350, 104603515, 104605244, 104605245, 104605246, 104605247, 104610684, 104610685, 104612307; basic endochitinase B: 104587091, 104587092, 104587093, 104609578, 104609579.
D-Glucosamine => D-Glucosamine 6-phosphate. ATP + D-Glucosamine <=> ADP + D-Glucosamine 6-phosphate (R01961, EC 2.7.1.1). Catalysed by hexokinase: 104589874, HXK2, 104604479, HXK3, HKL3, 104608892, 104608947.
Chitin => Chitobiose. Chitin + H2O <=> Chitobiose + Chitin (R02334, EC 3.2.1.14). Catalysed by chitinase: 104591123, 104593438, 104593439, 104598277, 104598285, 104598377, 104603212, 104603350, 104603515, 104605244, 104605245, 104605246, 104605247, 104610684, 104610685, 104612307; basic endochitinase B: 104587091, 104587092, 104587093, 104609578, 104609579.
Chitobiose => N-Acetyl-D-glucosamine. Chitobiose + H2O <=> 2 N-Acetyl-D-glucosamine (R00022, EC 3.2.1.52). Catalysed by hexosaminidase: 104593662, HEXO1 (104594636), HEXO2 (104611128), 104612173.
alpha-D-Glucose 6-phosphate <=> beta-D-Fructose 6-phosphate (R02740, EC 5.3.1.9). Catalysed by glucose-6-phosphate isomerase: 104595713, 104601885, 104603808, 104608602.
alpha-D-Glucose 6-phosphate <=> D-Fructose 6-phosphate (R13199, EC 5.3.1.9). Catalysed by glucose-6-phosphate isomerase: 104595713, 104601885, 104603808, 104608602.
D-Glucose 1-phosphate <=> ADP-glucose. ATP + D-Glucose 1-phosphate <=> Diphosphate + ADP-glucose (R00948, EC 2.7.7.27). Catalysed by glucose-1-phosphate adenylyltransferase: 104590674, AGPS1 (104594376), AGPL1 (104595644), APL1 (104596455), 104601823, 104612203.
UDP-glucose => UDP-6-sulfoquinovose. UDP-glucose + Sulfite <=> UDP-6-sulfoquinovose + H2O (R05775, EC 3.13.1.1). Catalysed by UDP-sulfoquinovose synthase: SQD1 (104593467).
UDP-glucuronate => UDP-apiose. UDP-glucuronate <=> UDP-apiose + CO2 (R01386). Catalysed by UDP-apiose/xylose synthase: 104587342, 104612528.
1,4-beta-D-Xylan => D-Xylose. D-Xylose + 1,4-beta-D-Xylan <=> 1,4-beta-D-Xylan + H2O (R01433, EC 3.2.1.37). Catalysed by xylan 1,4-beta-xylosidase: 104587424, 104592640, 104600010, 104606346.
UDP-L-arabinose <=> UDP-L-arabinofuranose (R09009, EC 5.4.99.30). Catalysed by reversibly glycosylated polypeptide / UDP-arabinopyranose mutase: 104588541, 104591763, 104597894, 104599697, 104602884.
Arabinan => L-Arabinose. Arabinan + H2O <=> Arabinan + L-Arabinose (R01762, EC 3.2.1.55). Catalysed by alpha-L-arabinofuranosidase: ASD1 (104593587).
GDP-mannose <=> GDP-L-galactose (R00889, EC 5.1.3.18). Catalysed by GDP-D-mannose 3', 5'-epimerase: 104602849, 104609581, 104613267.
GDP-mannose <=> GDP-L-gulose (R07672, EC 5.1.3.18). Catalysed by GDP-D-mannose 3', 5'-epimerase: 104602849, 104609581, 104613267.
alpha-D-Galactose 1-phosphate <=> UDP-alpha-D-galactose. UTP + alpha-D-Galactose 1-phosphate <=> Diphosphate + UDP-alpha-D-galactose (R00502, EC 2.7.7.64). Catalysed by UDP-sugar pyrophosphorylase: USP.
1-Phospho-alpha-D-galacturonate => D-Galacturonate. ATP + D-Galacturonate <=> ADP + 1-Phospho-alpha-D-galacturonate (R01980, EC 2.7.1.44). Catalysed by galacturonokinase: GALAK (104601587).
UDP-D-galacturonate => Pectin. n UDP-D-galacturonate <=> n UDP + Pectin (R05191, EC 2.4.1.43). Catalysed by alpha-1,4-galacturonosyltransferase: QUA1 (104589937), 104594381, 104596227, 104597829, 104597877, 104599829, GAUT3 (104603884), 104608282, 104608352, 104609546, 104610278, 104610830, 104612435, GAUT7 (104612931).
D-Fructose => D-Fructose 6-phosphate. ATP + D-Fructose <=> ADP + D-Fructose 6-phosphate (R00760, EC 2.7.1.1, 2.7.1.4). Catalysed by hexokinase: 104589874, HXK2, 104604479, HXK3, HKL3, 104608892, 104608947; fructokinase: 104593917, 104596223, 104600730, 104605215.
alpha-D-Xylose 1-phosphate <=> UDP-D-xylose. UTP + alpha-D-Xylose 1-phosphate <=> Diphosphate + UDP-D-xylose (R01471, EC 2.7.7.64). Catalysed by UDP-sugar pyrophosphorylase: USP.
N-Acetyl-D-galactosamine => N-Acetyl-alpha-D-galactosamine 1-phosphate. N-Acetyl-D-galactosamine + ATP <=> N-Acetyl-alpha-D-galactosamine 1-phosphate + ADP (R08967, EC 2.7.1.157). Catalysed by N-acetylgalactosamine kinase: GALK (104598734).

## Compounds on the reference map, across all species
UDP-glucose; D-Glucose; UDP-N-acetyl-alpha-D-glucosamine; UDP-alpha-D-galactose; D-Fructose 6-phosphate; D-Fructose; GDP-mannose; D-Glucose 1-phosphate; N-Acetyl-D-glucosamine; D-Mannose; UDP-glucuronate; D-Xylose; UDP-D-xylose; D-Glucuronate; UDP-N-acetyl-D-galactosamine; D-Arabinose; L-Arabinose; alpha-D-Glucose; D-Mannose 6-phosphate; GDP-L-fucose; D-Glucosamine; D-Galacturonate; D-Glucosamine 6-phosphate; N-Acetyl-D-glucosamine 6-phosphate; GDP-glucose; alpha-D-Galactose 1-phosphate; Chitin; ADP-glucose; CDP-glucose; UDP-D-galacturonate; D-Mannose 1-phosphate; N-Acetyl-D-mannosamine; alpha-D-Glucose 6-phosphate; Pectin; Chitosan; dTDP-glucose; UDP-L-arabinose; GDP-D-mannuronate; alpha-D-Galactose; L-Fucose; UDP-N-acetylmuramate; N-Acetyl-D-galactosamine; UDP-N-acetyl-D-mannosamine; UDP-apiose; Chitobiose; D-Galactosamine; GDP-L-galactose; 1,4-beta-D-Xylan; Arabinan; N-Acetylmuramate; L-Fucose 1-phosphate; UDP-alpha-D-galactofuranose; alpha-D-Xylose 1-phosphate; beta-L-Arabinose 1-phosphate; 1-Phospho-alpha-D-galacturonate; N-Acetyl-D-mannosamine 6-phosphate; N-Acetyl-alpha-D-glucosamine 1-phosphate; UDP-N-acetyl-3-(1-carboxyvinyl)-D-glucosamine; D-Glucuronate 1-phosphate; D-Glucosaminide; alpha-D-Glucosamine 1-phosphate; N-Acetyl-D-galactosamine 6-phosphate; D-Galactosamine 6-phosphate; UDP-6-sulfoquinovose; GDP-L-gulose; alpha-D-Arabinopyranose 1-phosphate; N-Acetylmuramic acid 6-phosphate; GDP-D-arabinopyranose; N-Acetyl-alpha-D-galactosamine 1-phosphate; UDP-L-arabinofuranose; 1,6-Anhydro-N-acetyl-beta-muramate; N-Acetylmuramic acid alpha-1-phosphate; alpha-D-Galactosamine 1-phosphate

The pathway described above: Amino sugar and nucleotide sugar metabolism - Nelumbo nucifera (sacred lotus)
KEGG pathway nnu00520
Class: Metabolism > Glycan biosynthesis and metabolism

## Modules complete in this genome
UDP-Glc biosynthesis, Glc => UDP-Glc (M00549)
UDP-GlcNAc biosynthesis, eukaryotes, Fru-6P => UDP-GlcNAc (M00892)
UDP-L-Ara biosynthesis, L-Ala => UDP-L-Ala (M00998)
UDP-Xyl/L-Ara biosynthesis, UDP-Glc => UDP-Xyl => UDP-L-Ala (M00997)
UDP-GlcA/GalA biosynthesis, UDP-Glc => UDP-GlcA => UDP-GalA (M00999)
UDP-GlcA biosynthesis, myo-inositol => GlcA => UDP-GlcA (M00994)
UDP-GlcNAc biosynthesis, GlcNAc => UDP-GlcNAc (M01003)
GDP-Man biosynthesis, Man => GDP-Man (M01015)
GDP-L-Fuc biosynthesis, L-Fuc => GDP-L-Fuc (M01001)
GDP-Man biosynthesis, Fru-6P => GDP-Man (M01000)

## Related pathways
Glycolysis / Gluconeogenesis; Pentose and glucuronate interconversions; Fructose and mannose metabolism; Galactose metabolism; Ascorbate and aldarate metabolism; Starch and sucrose metabolism; N-Glycan biosynthesis; Lipopolysaccharide biosynthesis; Biosynthesis of various nucleotide sugars
